UDP-alpha-D-xylose biosynthesis in Persephonella marina EX-H1

Class: Nucleotide-sugar biosynthesis. Proteins placed by automatic annotation (unreviewed entries).

Other members. Genes: PERMA_1747 (C0QS65)
